GMP biosynthesis via salvage pathway in Nitratireductor indicus C115

Class: Purine metabolism. Proteins placed by automatic annotation (unreviewed entries).

Sub-pathway: GMP from guanine
Step 1 of 1: hypoxanthine phosphoribosyltransferase (EC 2.4.2.8); xanthine phosphoribosyltransferase (EC 2.4.2.22). Genes: gpt (NA8A_04405, K2N953)
  IMP + diphosphate = hypoxanthine + 5-phospho-alpha-D-ribose 1-diphosphate [RHEA:17973]
  GMP + diphosphate = guanine + 5-phospho-alpha-D-ribose 1-diphosphate [RHEA:25424]
  XMP + diphosphate = xanthine + 5-phospho-alpha-D-ribose 1-diphosphate [RHEA:10800]
